1,4-dihydroxy-2-naphthoate biosynthesis in Aggregatibacter segnis ATCC 33393

Class: Quinol/quinone metabolism. Proteins placed by automatic annotation (unreviewed entries).

Sub-pathway: 1,4-dihydroxy-2-naphthoate from chorismate
Step 1 of 7: isochorismate synthase (EC 5.4.4.2). Genes: menF (HMPREF9064_0364, E6KW32)
  chorismate = isochorismate [RHEA:18985]
Step 2 of 7: 2-succinyl-5-enolpyruvyl-6-hydroxy-3-cyclohexene-1-carboxylic-acid synthase (EC 2.2.1.9). Genes: menD (HMPREF9064_0363, E6KW31)
  isochorismate + 2-oxoglutarate + H(+) = 5-enolpyruvoyl-6-hydroxy-2-succinyl-cyclohex-3-ene-1-carboxylate + CO2 [RHEA:25593]
Step 3 of 7: 2-succinyl-6-hydroxy-2,4-cyclohexadiene-1-carboxylate synthase (EC 4.2.99.20). Genes: menH (HMPREF9064_0362, E6KW30)
  5-enolpyruvoyl-6-hydroxy-2-succinyl-cyclohex-3-ene-1-carboxylate = (1R,6R)-6-hydroxy-2-succinyl-cyclohexa-2,4-diene-1-carboxylate + pyruvate [RHEA:25597]
Step 4 of 7: o-succinylbenzoate synthase (EC 4.2.1.113). Genes: menC (HMPREF9064_0348, E6KW16)
  (1R,6R)-6-hydroxy-2-succinyl-cyclohexa-2,4-diene-1-carboxylate = 2-succinylbenzoate + H2O [RHEA:10196]
Step 6 of 7: 1,4-dihydroxy-2-naphthoyl-CoA synthase (EC 4.1.3.36). Genes: menB (HMPREF9064_0347, E6KW15)
  2-succinylbenzoyl-CoA + H(+) = 1,4-dihydroxy-2-naphthoyl-CoA + H2O [RHEA:26562]
